DNA replication in Takifugu bimaculatus

Class: Genetic information processing. Proteins placed by automatic annotation (unreviewed entries).

Member: ribonucleoside-diphosphate reductase (EC 1.17.4.1). Genes: fugu_009188 (A0A4Z2B2A4)
  a 2'-deoxyribonucleoside 5'-diphosphate + [thioredoxin]-disulfide + H2O = a ribonucleoside 5'-diphosphate + [thioredoxin]-dithiol [RHEA:23252]
